Organism: Lotus japonicus
Source: MapMan bin assignment (MapMan store resource 543)

Genes assigned to this bin (2):
- lotjagi1g1v0530200
- lotjagi6g1v0256500

MapMan bin: Cell wall organisation > cellulose > cellulose-hemicellulose network assembly > regulatory protein (CTL)
Identifier: 21.1.2.1
Parent bin: Cell wall organisation > cellulose > cellulose-hemicellulose network assembly
